Organism: Camelina sativa

Inferred computationally, by protein orthology, from the curated rice pathway; names of forms and residue numbers follow that pathway's proteins.

Steps in order:

Reaction 1: Mannokinase
Inputs: Man + ATP
Outputs: Man6P + ADP
Compartment: cytosol
Enzyme or catalyst: Homologues of hexokinase 3 (LOC_OS01G71320), mannokinase activity (EC 2.7.1.7)
Where:
  Man = D-mannopyranose
  Man6P = D-mannopyranose 6-phosphate(2-)
  Homologues of hexokinase 3 (LOC_OS01G71320) = any of Csa19g027830, LOC104758355, LOC104779275, Csa02g044710, LOC104784979, Csa14g058790, Csa05g059370, LOC104746409
Next: step 2
Leads on, in another pathway, to: Conversion of M6P to M1P; Conversion of F6P to M6P

Reaction 2: mannose-6-phosphate->fructose-6-phosphate
Inputs: Man6P
Outputs: Fru(6)P
Compartment: cytosol
Where:
  Fru(6)P = beta-D-fructofuranose 6-phosphate(2-)
Follows, from another pathway: Conversion of G6P to F6P

Participating genes (8): Csa02g044710, Csa05g059370, Csa14g058790, Csa19g027830, LOC104746409, LOC104758355, LOC104779275, LOC104784979

Name of the pathway: Mannose degradation
Plant Reactome R-CST-1119595; GO: mannose catabolic process (GO:0019309)

Parent pathway: Carbohydrate metabolism